CDP-diacylglycerol biosynthesis in Salimicrobium jeotgali

Class: Phospholipid metabolism. Proteins placed by automatic annotation (unreviewed entries).

Sub-pathway: CDP-diacylglycerol from sn-glycerol 3-phosphate
Step 3 of 3: phosphatidate cytidylyltransferase (EC 2.7.7.41). Genes: MJ3_02362 (K2GQV9)
  a 1,2-diacyl-sn-glycero-3-phosphate + CTP + H(+) = a CDP-1,2-diacyl-sn-glycerol + diphosphate [RHEA:16229]
